Bifidobacterium pseudocatenulatum YIT12820

Carbohydrate-active enzymes of this genome, by CAZy family (locus or protein name [GenBank protein]).
Taxonomy ID: 28026
Lineage: cellular organisms; Bacteria; Bacillati; Actinomycetota; Actinomycetes; Bifidobacteriales; Bifidobacteriaceae; Bifidobacterium
Glycoside Hydrolases (GH) in 59 proteins; GlycosylTransferases (GT) in 27 proteins; Carbohydrate Esterases (CE) in 3 proteins; Carbohydrate-Binding Modules (CBM) in 13 proteins

GH1
  KYE71_00390 [UDG84728.1]
GH2
  KYE71_09350 [UDG84614.1]
  KYE71_00410 [UDG84731.1]
  KYE71_08925 [UDG85646.1]
  KYE71_09360 [UDG84615.1]
GH3
  KYE71_03670 [UDG85293.1]
  KYE71_07535 [UDG84317.1]
  KYE71_09020 [UDG84563.1]
  KYE71_09545 [UDG84641.1]
  KYE71_07580 [UDG84324.1]
GH5
  KYE71_07600 [UDG84328.1]
  KYE71_07590 [UDG84326.1]
GH8
  KYE71_01665 [UDG84947.1]
  KYE71_02360 [UDG85067.1]
GH10+CBM9
  KYE71_02365 [UDG85068.1]
GH13
  KYE71_00330 (GtfA) [UDG84716.1]
  KYE71_08525 [UDG84481.1]
  KYE71_09500 [UDG84635.1]
  KYE71_00340 [UDG84718.1]
  KYE71_09110 [UDG84573.1]
  KYE71_01410 [UDG84904.1]
GH13+CBM41+CBM41+CBM48+GH13
  KYE71_06420 (PulA) [UDG84124.1]
GH18+CBM5
  KYE71_09290 [UDG84603.1]
GH20
  KYE71_09315 [UDG84607.1]
GH25+CBM13+CBM13+CBM13
  KYE71_08830 [UDG84533.1]
GH26
  KYE71_09385 (fragment) [UDG84618.1]
GH31
  KYE71_08240 [UDG84434.1]
  KYE71_07995 [UDG84394.1]
GH32
  KYE71_07325 [UDG84283.1]
GH36
  KYE71_09135 [UDG84578.1]
  KYE71_09225 [UDG84591.1]
  KYE71_00425 [UDG84734.1]
GH42
  KYE71_02665 [UDG85119.1]
  KYE71_07615 [UDG84331.1]
  KYE71_08325 [UDG84447.1]
GH43
  KYE71_00860 [UDG84808.1]
  KYE71_00835 [UDG84803.1]
  KYE71_02420 [UDG85074.1]
  KYE71_00815 [UDG85515.1]
  KYE71_00825 [UDG84801.1]
  KYE71_00820 [UDG84800.1]
GH43+CBM91
  KYE71_01655 [UDG84945.1]
  KYE71_01670 [UDG84948.1]
  KYE71_02445 [UDG85079.1]
  KYE71_07595 [UDG84327.1]
GH51
  KYE71_02670 [UDG85120.1]
  KYE71_09210 [UDG84589.1]
GH77
  KYE71_09470 (MalQ) [UDG84629.1]
  KYE71_01710 (MalQ) [UDG84955.1]
GH78
  KYE71_07555 [UDG84321.1]
GH120
  KYE71_01660 [UDG84946.1]
GH125
  KYE71_04195 [UDG85382.1]
GH127
  KYE71_00675 [UDG84778.1]
GH146
  KYE71_00855 [UDG84807.1]
GH172
  KYE71_09260 [UDG85652.1]
GHnc
  KYE71_07975 [UDG84391.1]
GT2
  KYE71_02270 [UDG85051.1]
  KYE71_02280 [UDG85053.1]
  KYE71_00600 [UDG84765.1]
  KYE71_08800 [UDG84529.1]
  KYE71_08175 [UDG84422.1]
  KYE71_08765 [UDG84523.1]
  KYE71_09285 [UDG84602.1]
  KYE71_08825 [UDG84532.1]
  KYE71_08120 [UDG84412.1]
  KYE71_04925 [UDG83875.1]
GT4
  KYE71_08155 [UDG84419.1]
  KYE71_06175 (GlgA) [UDG84081.1]
  KYE71_08165 [UDG84420.1]
  KYE71_08160 (fragment) [UDG85632.1]
  KYE71_02235 (PelF) [UDG85045.1]
  KYE71_08150 [UDG84418.1]
  KYE71_08130 [UDG84414.1]
  KYE71_03000 [UDG85174.1]
GT8
  KYE71_08140 [UDG84416.1]
GT28
  KYE71_04170 [UDG85378.1]
GT35
  KYE71_00120 [UDG84680.1]
GT51
  KYE71_07915 [UDG84380.1]
  KYE71_00865 [UDG84809.1]
GT119
  KYE71_04165 [UDG85377.1]
  KYE71_00175 [UDG84691.1]
GT122
  KYE71_08200 [UDG84427.1]
GTnc
  KYE71_06760 [UDG84185.1]
CE2
  KYE71_00385 [UDG84727.1]
CE9
  KYE71_09305 [UDG85653.1]
CE20
  KYE71_02450 [UDG85535.1]
CBM48+GH13
  KYE71_06725 (GlgB) [UDG84180.1]
  KYE71_01725 (GlgX) [UDG84958.1]
  KYE71_06570 (GlgX) [UDG84151.1]
CBM50
  KYE71_04105 [UDG85562.1]